protein > synthesis > ribosomal protein > prokaryotic > unknown organellar > 50S subunit > L9
Physcomitrium patens, MapMan bin assignment (MapMan 3, cosmoss V1.6)

Identifier: 29.2.1.1.3.2.9
Parent bin: protein > synthesis > ribosomal protein > prokaryotic > unknown organellar > 50S subunit

Genes assigned to this bin (2):
- Pp1s29_55V6.1
- Pp1s29_55V6.2
